# A6IW61
Organism: Rattus norvegicus (translated from human by orthology)
Identifier: A6IW61

Regulation collected from pathway and interaction resources:
- Ikbkg activates A6IW61 [BioGRID, Cui2007, DIP, HINT, HPRD, InnateDB, IntAct, Lit-BM-17, Macrophage, NetPath, REACH, SIGNOR, SPIKE, TCRcuration, Wang, iPTMnet; PMID 18266324, 19365808, 20167598, 23506214, 24240172, 25979343, 27426725, 35339487, 38131452, 14743216, 18462684, 19666608, 19706536, 20368414, 21423167, 10968790, 10980203, 11583588, 12133833, 12351658, 12612076, 15184390, 15749833, 15802604, 16126728, 16129692, 16319058, 16603398, 16938294, 17000764, 17568778, 17977820, 18037881, 18266467, 19422324, 19820708, 20098747, 20434986, 21903422, 23104095, 23986494, 24266532, 24618592, 25286246, 25400026, 25852190, 26496610, 29111346, 30561431, 33961781, 35271311, 9751060, 12657630, 24369075, 20211142, 11057907, 11864612, 11971985, 12459277, 12486103, 16497931, 16547522, 16611882, 16906147, 17363973, 17693255, 18207244, 18450452, 18583959, 18949366, 19656241, 19815509, 19959994, 20932476, 21455180, 21803029, 22099304, 22605335, 22990857, 23131831, 24469399, 25304104, 27929056, 10094049, 10195894, 10837071, 11865184, 15214841, 15218526, 15327770, 15620648, 15691841, 15836773, 16186825, 16260493, 16285893, 16493424, 16970925, 17072322, 17561400, 17965022, 12709429, 20200955, 21640763, 18755269, 23123196, 12192055, 20300203, 17145710, 18329793, 15084594, 23109003]
- Chuk activates A6IW61 [BEL-Large-Corpus, BioGRID, Cui2007, HINT, HPRD, HPRD-phos, InnateDB, IntAct, Lit-BM-17, Macrophage, NetPath, PhosphoPoint, PhosphoSite, REACH, SIGNOR, SPIKE, Wang, iPTMnet, phosphoELM; PMID 9346241, 10968790, 11585904, 11971985, 12351658, 12486103, 14743216, 16129692, 16286467, 16319058, 20434986, 21784860, 21903422, 25852190, 32707033, 33961781, 35271311, 9346484, 9346485, 9721103, 9751060, 9891086, 9914500, 10022904, 10195894, 10779355, 9689078, 15456791, 18949366, 25241761, 28514442, 11460167, 10733566, 11057907, 11864612, 12210728, 12244103, 17693255, 20932476, 21575199, 25748427, 10094049, 10837071, 15214841, 15218526, 15327770, 15620648, 15691841, 16186825, 16260493, 16285893, 16493424, 16970925, 17072322, 17561400, 17965022, 12547194, 12709429, 14636585, 21640763, 21724995, 24911653, 16713569]
- Map3k7 (Mitogen-activated protein kinase kinase kinase 7) activates A6IW61 [BioGRID, HINT, HPRD, InnateDB, IntAct, KEGG, Macrophage, NetPath, PhosphoPoint, PhosphoSite, REACH, RLIMS-P, SIGNOR, SPIKE, Sparser, Wang, iPTMnet, phosphoELM; PMID 18316610, 17363905, 17363973, 18456659, 20932476, 24270572, 32410369, 33895773, 10022904, 10195894, 10779355, 11460167, 9689078, 10187861, 10807933, 10094049, 10837071, 11129660, 12547194, 14530355, 15214841, 15327770, 15502405, 15620648, 15691841, 15836773, 16186825, 16260493, 16493424, 17965022, 19217402, 23123196, 24911653, 25195736, 25659581, 28159912, 28475177, 29748387, 32019925, 32708302, 33466553, 33469458, 19632174, 16006187, 16301747]
- A6IW61 inhibits A6IW61 [BioGRID, DIP, HINT, HPRD, HPRD-phos, InnateDB, IntAct, Lit-BM-17, NetPath, PhosphoSite, SIGNOR, iPTMnet; PMID 12890679, 23792959, 25486864, 21423167, 23776406, 10807933, 11585904, 12351658, 14743216, 16319058, 16365431, 17939994, 18462684, 21399639, 21765415, 24611898, 24912152, 29111346, 9346485, 9520446, 9721103, 9891086, 9914500, 10195894, 18669648, 18691976, 19413330, 19651622, 19664994, 20068231, 12709429, 17079871, 11864612, 12547194, 14636585, 20200955, 21119000, 21640763]
- Prkce activates A6IW61 [PhosphoSite, REACH, SIGNOR, Sparser, Wang, iPTMnet; PMID 10022904, 10195894, 10823818, 11325957, 11460167, 14514672, 16267042, 16735506, 17595324, 17975552, 18266467, 18930133, 20068038, 20448038, 20450893, 21673972, 23123196, 24290981, 24386391, 24833394, 25486864, 26195767, 27585591, 34803708, 9346484, 26998110]
- A6HJQ8 activates A6IW61 [Cui2007, HINT, HPRD, InnateDB, IntAct, Macrophage, NetPath, PhosphoPoint, PhosphoSite, SIGNOR, SPIKE, Wang, iPTMnet, phosphoELM; PMID 10713178, 10733566, 11278268, 14743216, 16286467, 30833792, 32707033, 33961781, 9346485, 9520446, 10195894, 10022904, 10779355, 11460167, 9689078, 16285893, 10072079, 17145710]
- A6IIB5 activates A6IW61 [Macrophage, REACH, Wang; PMID 10094049, 10195894, 10329646, 10837071, 10880512, 11087742, 11463746, 15327770, 15620648, 15691841, 16186825, 16260493, 16493424, 17947236, 17965022]
- A0A0G2K8Y1 activates A6IW61 [HPRD, InnateDB, Macrophage, NCI-PID, NetPath, REACH, SIGNOR, SPIKE, Wang; PMID 11429546, 15572679, 15214841, 15371334, 16737960, 17197697, 14636585, 15218148, 16267042, 9346241, 9819420, 14743216, 17145710]
- Traf2 activates A6IW61 [HINT, HPRD, InnateDB, KEGG, Lit-BM-17, Macrophage, NetPath, SPIKE, Wang; PMID 10795740, 11359906, 19150425, 21782231, 23007157, 18362886, 20449947, 25241761, 27387502, 15725726, 12547194, 21119000, 16713569]
- Nod2 acts on A6IW61 [Macrophage; PMID 10094049, 10195894, 10837071, 15327770, 15620648, 15691841, 16186825, 16260493, 16493424, 17965022]
- Traf6 activates A6IW61 [Macrophage, Wang; PMID 10094049, 10195894, 10837071, 15327770, 15620648, 15691841, 16186825, 16260493, 16493424, 17965022]
- A6IH00 activates A6IW61 [HINT, HPRD, InnateDB, PhosphoSite, SIGNOR, SPIKE, Wang, dbPTM, iPTMnet, phosphoELM; PMID 14560022, 21138416, 21782231, 21903422, 14743216, 10022904, 10195894, 10783893, 16207722]
- Map3k1 activates A6IW61 [Cui2007, HINT, InnateDB, Macrophage, SIGNOR, SPIKE, Wang; PMID 11057907, 16286467, 9819420, 16285893, 9008162, 9520401, 9689078, 9630230, 17145710]
- Nfkb1 activates A6IW61 [Cui2007, HINT, HPRD, InnateDB, IntAct, Lit-BM-17, SPIKE, Wang; PMID 11158290, 11297557, 11976329, 12482991, 35271311, 10469655, 10835356, 25241761, 16713569]
- Tnfrsf1a activates A6IW61 [HINT, HPRD, InnateDB, KEGG, Lit-BM-17, NetPath, Wang; PMID 10755617, 11002417, 21724995, 23815148, 11821416, 18949366, 21331078, 25241761, 21119000]
- Ube2n (Ubiquitin-conjugating enzyme E2 N) acts on A6IW61 [Macrophage; PMID 10094049, 10195894, 10837071, 15327770, 15620648, 15691841, 16186825, 16260493, 17965022]
- Mavs (Mitochondrial antiviral-signaling protein) activates A6IW61 [HINT, InnateDB, Macrophage, SPIKE; PMID 16177806, 18207245, 21782231, 25636800, 21903422, 16153868, 17468758, 17145710]
- A0A8I5ZVM9 inhibits A6IW61 [ACSN, BioGRID, ELM, HINT, IntAct, Lit-BM-17, NRF2ome; PMID 19818716, 25926686, 20600852, 24127568, 24322982, 27387502]
- Akt1 (RAC-alpha serine/threonine-protein kinase) activates A6IW61 [Cui2007, HPRD, Lit-BM-17, NetPath, PhosphoPoint, SPIKE, Wang; PMID 10485711, 15856005, 22689577, 25241761, 17660512, 15184909]
- Prkcz (Protein kinase C zeta type) activates A6IW61 [HPRD, InnateDB, Kinexus, PhosphoPoint, PhosphoSite, SIGNOR, Wang, iPTMnet, phosphoELM; PMID 10022904, 10195894, 10779355, 9689078, 10356400, 11460167]
- Src (Proto-oncogene tyrosine-protein kinase Src) activates A6IW61 [BioGRID, HINT, HPRD, Kinexus, NetPath, PhosphoSite, REACH, SIGNOR, SPIKE, Sparser, Wang, iPTMnet; PMID 12645577, 15456896, 15749833, 12707358, 17145710]
- A0A8I6AL23 inhibits A6IW61 [BioGRID, HINT, HPRD, InnateDB, SPIKE, Wang; PMID 11594795, 17709380, 26649818, 16684768]
- A6JW94 acts on A6IW61 [HPRD, InnateDB, RLIMS-P; PMID 10722755, 11606564, 12351658, 18240344]
- A6K0W2 acts on A6IW61 [Macrophage; PMID 10195894, 10837071, 15691841]
- Lyn (Tyrosine-protein kinase Lyn) acts on A6IW61 [PhosphoSite, iPTMnet; PMID 12645577, 12707358, 26353931]
- Ppp2ca (Serine/threonine-protein phosphatase 2A catalytic subunit alpha isoform) acts on A6IW61 [DEPOD, HINT, IntAct; PMID 19607706, 16126728, 16129692]
- Ppp2cal1 acts on A6IW61 [DEPOD, HINT, IntAct; PMID 19607706, 16126728, 16129692]
- Prkcq activates A6IW61 [BioGRID, HINT, HPRD, HPRD-phos, InnateDB, PhosphoPoint, PhosphoSite, SPIKE, Wang, iPTMnet, phosphoELM; PMID 11120819, 15802604, 17363905]
- Sqstm1 (Sequestosome-1) activates A6IW61 [HINT, InnateDB, Wang; PMID 19959994, 29474632, 10356400]
- A0A0G2K100 acts on A6IW61 [HPRD, InnateDB, PhosphoPoint; PMID 10848580, 16600570]
- A6IC17 acts on A6IW61 [HINT, HPRD, InnateDB, PhosphoSite, phosphoELM; PMID 21138416, 9914500]
- A6J4J4 acts on A6IW61 [InnateDB, Macrophage, NetworKIN; PMID 16497931, 17570479]
- Bcl10 (B-cell lymphoma/leukemia 10) activates A6IW61 [HINT, Wang; PMID 14695475, 17213322]
- Casp3 (Caspase-3) inhibits A6IW61 [ACSN, SIGNOR, SPIKE; PMID 11741536, 9367996]
- Flna activates A6IW61 [SPIKE, Wang; PMID 14743216, 17145710]
- Irak1 activates A6IW61 [HINT, InnateDB, Wang; PMID 11096118, 18180283]
- Pdpk1 activates A6IW61 [REACH, SIGNOR, Wang, iPTMnet; PMID 29312296, 16207722]
- Plk1 inhibits A6IW61 [HPRD, InnateDB, Kinexus, PhosphoSite, SIGNOR, iPTMnet, phosphoELM; PMID 18957422, 19202066]
- Ppm1b inhibits A6IW61 [DEPOD, HPRD, HPRD-phos, InnateDB, SIGNOR; PMID 14585847, 18930133]
- Ppp2cb (Serine/threonine-protein phosphatase 2A catalytic subunit beta isoform) inhibits A6IW61 [DEPOD, SIGNOR; PMID 17188031, 19607706]
- A0A0G2JWD3 inhibits A6IW61 [SIGNOR; PMID 31009856]
- A0A0G2KB42 inhibits A6IW61 [SIGNOR; PMID 20068069]
- A6IMG4 inhibits A6IW61 [HPRD, InnateDB, SPIKE, Wang; PMID 11585904]
- A6IYM5 activates A6IW61 [NetPath, Wang; PMID 21119000]
- A6J2Q3 activates A6IW61 [NetPath, Wang; PMID 14636585]
- A6K1S7 activates A6IW61 [SIGNOR; PMID 29180417]
- Casp8 (Caspase-8) activates A6IW61 [HPRD, InnateDB, Wang; PMID 11002417]
- Dnaja3 inhibits A6IW61 [Cui2007, InnateDB, Wang; PMID 15601829]
- F7FJ32 acts on A6IW61 [HPRD, InnateDB, PhosphoSite, RLIMS-P, iPTMnet, phosphoELM; PMID 15695387]
- Fbxw11 inhibits A6IW61 [SIGNOR; PMID 10321728]
- Glrx (Glutaredoxin-1) activates A6IW61 [SPIKE; PMID 16916935]
- Map4k4 activates A6IW61 [SPIKE, Wang; PMID 9520446]
- Nr2c2 activates A6IW61 [HPRD, KEGG; PMID 12547194]
- Pebp1 inhibits A6IW61 [HPRD, InnateDB, SPIKE, Wang; PMID 11585904]
- Ppm1a inhibits A6IW61 [DEPOD, SIGNOR; PMID 18930133]
- Ppm1m acts on A6IW61 [DEPOD; PMID 19594441]
- Prkaa2 activates A6IW61 [HPRD, PhosphoSite, SIGNOR, iPTMnet, phosphoELM; PMID 21673972]
- Prkca activates A6IW61 [HPRD, Kinexus, PhosphoSite, Wang, iPTMnet, phosphoELM; PMID 10195894]
- Prkcb (Protein kinase C beta type) activates A6IW61 [HPRD, PhosphoPoint, SPIKE, Wang; PMID 12070292]
- Tnf (Tumor necrosis factor) activates A6IW61 [REACH, Sparser, Wang; PMID 24911653]
- Trappc9 activates A6IW61 [SIGNOR; PMID 15951441]
- Signalling regulators without a cited paper, each activates A6IW61: A0A0G2JZE1, A0A0U5J7B5, A0A8I6AA96, A6HIA5, A6I127, A6ISW1, A6J802, A6JYJ6, Akt3, Fadd, Faslg, Hmgb1, Hmgb1-ps34, Irak2, Irak4, LOC108349532, LOC134483981, Ly96, Malt1, Map3k4, Map3k5, Map3k8, Myd88, Ngf, Prkci, Rps6ka1, Tab1, Tab2, Tab3, Tlr1, Tlr2, Tlr6 [Wang]; Cd40lg, Psmc3, Scyl1 [KEGG]
- Signalling regulators without a cited paper, each inhibits A6IW61: A0A8I5ZN39, Ntrk1 [Wang]
- A0A0G2JSI8 regulates transcription of A6IW61 [HTRIdb; PMID 20610535]
- Runx3 represses transcription of A6IW61 [SIGNOR; PMID 17956589]
- Binding partners, no direction known: A6J9M5 [NetPath, SPIKE; PMID 16341093]; Crebbp [Lit-BM-17, SPIKE; PMID 14597638, 25241761, 17145710]; Cuedc2 [InnateDB, Lit-BM-17; PMID 18362886]; F7EYK0 [HINT, InnateDB; PMID 21903422, 33961781, 35271311]; Sash1 [BioGRID, InnateDB; PMID 23776175]; Traf1 [HINT, Lit-BM-17, NetPath, Wang; PMID 12709429, 20856938]